EMBL GEMs Deinococcus gobiensis I 0: Transport
Organism: Deinococcus gobiensis I 0
61 reactions and 61 genes.
The model file names no subsystems; reactions are grouped by the subsystem or pathway that their identifiers have in BiGG, VMH, KEGG or MetaCyc, so a group may be only a fragment of its pathway.

reaction | equation | compartment | EC | gene rule | PMID
2PGLYCt6: 2 Phosphoglycolate transport inout via proton symport | H+ [extracellular space] + 2-Phosphoglycolate [extracellular space] ⇌ 2-Phosphoglycolate [cytosol] + H+ [cytosol] | several | - | - | -
3AMPt6: 3  AMP transport inout via proton symport | 3'-AMP [extracellular space] + H+ [extracellular space] ⇌ H+ [cytosol] + 3'-AMP [cytosol] | several | - | - | -
3CMPt6: 3  CMP transport in via proton symport | 3'-cmp [extracellular space] + H+ [extracellular space] ⇌ H+ [cytosol] + 3'-cmp [cytosol] | several | - | - | -
3GMPt6: Guanosine 3  phsophate transport inout via proton symport | 3'-GMP [extracellular space] + H+ [extracellular space] ⇌ H+ [cytosol] + 3'-GMP [cytosol] | several | - | - | -
3UMPt6: 3  UMP transport in via proton symport | 3'-UMP [extracellular space] + H+ [extracellular space] ⇌ H+ [cytosol] + 3'-UMP [cytosol] | several | - | - | -
ARBabc: L-arabinose transport via ABC system | ATP [cytosol] + H2O [cytosol] + L-Arabinose [extracellular space] → ADP [cytosol] + L-Arabinose [cytosol] + H+ [cytosol] + Phosphate [cytosol] | several | 3.6.3.17 | WP_043804178.1 or (WP_014695641.1 and WP_014695686.1 and WP_043804178.1) | -
ASNt2r: L asparagine reversible transport via proton symport | L-Asparagine [extracellular space] + H+ [extracellular space] ⇌ L-Asparagine [cytosol] + H+ [cytosol] | several | - | - | -
BUTSabc: Butanesulfonate transport via ABC system | ATP [cytosol] + H2O [cytosol] + Butanesulfonate [extracellular space] → ADP [cytosol] + H+ [cytosol] + Phosphate [cytosol] + Butanesulfonate [cytosol] | several | - | - | -
CAt4: Calcium transport inout via proton antiporter | Calcium [cytosol] + H+ [extracellular space] ⇌ H+ [cytosol] + Calcium [extracellular space] | several | - | WP_014685784.1 | -
CD2t4: Cadminum transport out via antiport | Cadmium [cytosol] + H+ [extracellular space] + Potassium [extracellular space] → H+ [cytosol] + Potassium [cytosol] + Cadmium [extracellular space] | several | - | - | -
CITt13: Citrate transport in via Co complex | Citrate [extracellular space] + Co2+ [extracellular space] + H+ [extracellular space] → Citrate [cytosol] + Co2+ [cytosol] + H+ [cytosol] | several | - | - | -
CITt15: Citrate transport in via Zn complex | Citrate [extracellular space] + H+ [extracellular space] + Zinc [extracellular space] → Citrate [cytosol] + H+ [cytosol] + Zinc [cytosol] | several | - | - | -
Cut1: Copper export via ATPase | ATP [cytosol] + Cu2+ [cytosol] + H2O [cytosol] → ADP [cytosol] + H+ [cytosol] + Phosphate [cytosol] + Cu2+ [extracellular space] | several | 3.6.3.4 | WP_043802512.1 or WP_043805030.1 | -
DEXTRINt2: Dextrin transport in via proton symport | H+ [extracellular space] + Dextrin [extracellular space] → H+ [cytosol] + Dextrin [cytosol] | several | - | - | -
ETHSabc: Ethanesulfonate transport via ABC system | ATP [cytosol] + H2O [cytosol] + Ethanesulfonate [extracellular space] → ADP [cytosol] + H+ [cytosol] + Phosphate [cytosol] + Ethanesulfonate [cytosol] | several | - | - | -
FRUpts: D-fructose transport via PEP:Pyr PTS | Phosphoenolpyruvate [cytosol] + D-Fructose [extracellular space] → D-Fructose 1-phosphate [cytosol] + Pyruvate [cytosol] | several | - | WP_014686037.1 and WP_014686039.1 | -
GALabc: D-galactose transport via ABC system | ATP [cytosol] + H2O [cytosol] + D-Galactose [extracellular space] → ADP [cytosol] + D-Galactose [cytosol] + H+ [cytosol] + Phosphate [cytosol] | several | 3.6.3.17 | WP_014684928.1 and WP_014695570.1 and WP_050920725.1 | -
GLCabc: D-glucose transport via ABC system | ATP [cytosol] + H2O [cytosol] + D-Glucose [extracellular space] → ADP [cytosol] + D-Glucose [cytosol] + H+ [cytosol] + Phosphate [cytosol] | several | 3.6.3.17 | (WP_014684928.1 and WP_014695570.1 and WP_050920725.1) or (WP_014685230.1 and WP_014686690.1 and WP_043801838.1) | -
GLNabc: L-glutamine transport via ABC system | ATP [cytosol] + H2O [cytosol] + L-Glutamine [extracellular space] → ADP [cytosol] + L-Glutamine [cytosol] + H+ [cytosol] + Phosphate [cytosol] | several | 3.6.3.21 | (WP_014683993.1 and WP_014686145.1 and WP_083847255.1) or (WP_014685810.1 and WP_014685949.1 and WP_043801318.1) | -
GLUabc: L-glutamate transport via ABC system | ATP [cytosol] + H2O [cytosol] + L-Glutamate [extracellular space] → ADP [cytosol] + L-Glutamate [cytosol] + H+ [cytosol] + Phosphate [cytosol] | several | 3.6.3.21 | WP_014685810.1 and WP_043801588.1 | -
GLUCAN2abc: Glucan transport via ATP transporter | ATP [cytosol] + H2O [cytosol] + Beta-1,3/1,4-glucan (Barley, n=6, Glc beta1->3,4 Glc) [extracellular space] → ADP [cytosol] + H+ [cytosol] + Phosphate [cytosol] + Beta-1,3/1,4-glucan (Barley, n=6, Glc beta1->3,4 Glc) [cytosol] | several | - | - | -
GLUCANabc: Glucan transport via ATP transporter | ATP [cytosol] + H2O [cytosol] + Beta-1,3/1,4-glucan (Barley, n=4, Glc beta1->3,4 Glc) [extracellular space] → ADP [cytosol] + H+ [cytosol] + Phosphate [cytosol] + Beta-1,3/1,4-glucan (Barley, n=4, Glc beta1->3,4 Glc) [cytosol] | several | - | - | -
GLYBt2r: Glycine betaine transport via proton symport, reversible | Glycine betaine [extracellular space] + H+ [extracellular space] ⇌ Glycine betaine [cytosol] + H+ [cytosol] | several | - | - | -
GLYC3Pabc: Sn-Glycerol 3-phosphate transport via ABC system | ATP [cytosol] + H2O [cytosol] + Glycerol 3-phosphate [extracellular space] → ADP [cytosol] + Glycerol 3-phosphate [cytosol] + H+ [cytosol] + Phosphate [cytosol] | several | 3.6.3.20 | (WP_014683562.1 and WP_014683563.1 and WP_014695640.1) or (WP_014683564.1 and WP_014686690.1 and WP_043801356.1 and WP_083847196.1) | -
GLYCt1: Glycerol transport via uniport (facilitated diffusion) | Glycerol [extracellular space] → Glycerol [cytosol] | several | - | WP_014685726.1 | -
HDCAt2pp: Hexadecanoate transport via proton symport | H+ [periplasm] + Hexadecanoate (n-C16:0) [periplasm] → H+ [cytosol] + Hexadecanoate (n-C16:0) [cytosol] | several | - | WP_014686264.1 | -
HGt: Mercury transport | Hg2+ [extracellular space] ⇌ Hg2+ [cytosol] | several | - | - | -
INSTt2: Inositol transport in via proton symport | H+ [extracellular space] + Myo-Inositol [extracellular space] ⇌ H+ [cytosol] + Myo-Inositol [cytosol] | several | - | WP_083847161.1 | -
ISTNTabc: Isethionate transport via ABC system | ATP [cytosol] + H2O [cytosol] + Isethionate [extracellular space] → ADP [cytosol] + H+ [cytosol] + Phosphate [cytosol] + Isethionate [cytosol] | several | - | - | -
LACpts: Lactose transport via PEP:Pyr PTS | Phosphoenolpyruvate [cytosol] + Lactose [extracellular space] → Pyruvate [cytosol] + Lactose-6-phosphate [cytosol] | several | - | - | -
LCTSabc: Lactose transport via ABC system (import) | ATP [cytosol] + H2O [cytosol] + Lactose [extracellular space] → ADP [cytosol] + H+ [cytosol] + Lactose [cytosol] + Phosphate [cytosol] | several | - | WP_014684751.1 and WP_014684752.1 and WP_014684753.1 | -
L_LACt3: L LACt3 | L-Lactate [cytosol] + H+ [extracellular space] → H+ [cytosol] + L-Lactate [extracellular space] | several | - | WP_014695566.1 | -
LMN2abc: Laminoribiose transport via ABC-transporter | ATP [cytosol] + H2O [cytosol] + Laminaribiose [extracellular space] → ADP [cytosol] + H+ [cytosol] + Phosphate [cytosol] + Laminaribiose [cytosol] | several | - | WP_014684928.1 and WP_014695570.1 and WP_050920725.1 | -
MALTabc: Maltose transport via ABC system | ATP [cytosol] + H2O [cytosol] + Maltose [extracellular space] → ADP [cytosol] + H+ [cytosol] + Maltose [cytosol] + Phosphate [cytosol] | several | 3.6.3.19 | (WP_014684928.1 and WP_014695570.1 and WP_050920725.1) or (WP_014685230.1 and WP_014686690.1 and WP_043801838.1) | -
MALTHPabc | ATP [cytosol] + H2O [cytosol] + Maltoheptaose [extracellular space] → ADP [cytosol] + H+ [cytosol] + Maltoheptaose [cytosol] + Phosphate [cytosol] | several | - | WP_014685230.1 and WP_014686690.1 and WP_043801838.1 | -
MALtpp: Malate transport via diffusion (periplasm to cytosol) | H+ [periplasm] + L-Malate [periplasm] ⇌ H+ [cytosol] + L-Malate [cytosol] | several | - | - | -
MALTTRabc: Maltotriose transport via ABC system | ATP [cytosol] + H2O [cytosol] + Maltotriose [extracellular space] → ADP [cytosol] + H+ [cytosol] + Maltotriose [cytosol] + Phosphate [cytosol] | several | 3.6.3 | WP_014684928.1 and WP_014695570.1 and WP_050920725.1 | -
MELIBabc: Melibiose transport via ABC system (import) | ATP [cytosol] + H2O [cytosol] + Melibiose [extracellular space] → ADP [cytosol] + H+ [cytosol] + Melibiose [cytosol] + Phosphate [cytosol] | several | - | WP_014684928.1 and WP_014695570.1 and WP_050920725.1 | -
METabc: L-methionine transport via ABC system | ATP [cytosol] + H2O [cytosol] + L-Methionine [extracellular space] → ADP [cytosol] + H+ [cytosol] + L-Methionine [cytosol] + Phosphate [cytosol] | several | - | WP_014695741.1 and WP_014695742.1 and WP_014695743.1 | -
MG2abc: Magnesium transport via ABC system | ATP [cytosol] + H2O [cytosol] + Magnesium [extracellular space] → ADP [cytosol] + H+ [cytosol] + Magnesium [cytosol] + Phosphate [cytosol] | several | 3.6.3.2 | WP_014683415.1 | -
MGt5: Magnesium transport in/out via permease (no H+) | Magnesium [extracellular space] → Magnesium [cytosol] | several | - | WP_014683500.1 | -
MNt2: Manganese transport in via proton symport | H+ [extracellular space] + Mn2+ [extracellular space] → H+ [cytosol] + Mn2+ [cytosol] | several | - | WP_014685554.1 | -
NAt3_2: Sodium proton antiporter (H:NA is 2) | Sodium [cytosol] + 2 H+ [extracellular space] → 2 H+ [cytosol] + Sodium [extracellular space] | several | - | WP_014695716.1 | -
NIabc: Nickel transport via ABC system | ATP [cytosol] + H2O [cytosol] + Nickel [extracellular space] → ADP [cytosol] + H+ [cytosol] + Nickel [cytosol] + Phosphate [cytosol] | several | 3.6.3.24 | WP_050920995.1 | -
PDIMAT: Pdima translocase | Phthiocerol dimycocerosate A (Mtb) [cytosol] → Phthiocerol dimycocerosate A (Mtb) [extracellular space] | several | - | - | -
PIabc: Phosphate transport via ABC system | ATP [cytosol] + H2O [cytosol] + Phosphate [extracellular space] → ADP [cytosol] + H+ [cytosol] + 2 Phosphate [cytosol] | several | 3.6.3.27 | WP_014684565.1 | -
PTRCabc: Putrescine transport via ABC system | ATP [cytosol] + H2O [cytosol] + Putrescine [extracellular space] → ADP [cytosol] + H+ [cytosol] + Phosphate [cytosol] + Putrescine [cytosol] | several | 3.6.3.31 | WP_014684403.1 and WP_043801133.1 and WP_083847222.1 and WP_085961034.1 | -
SO4t2: Sulfate transport in via proton symport | H+ [extracellular space] + Sulfate [extracellular space] → H+ [cytosol] + Sulfate [cytosol] | several | - | WP_043802736.1 | -
SPMDabc: Spermidine transport via ABC system | ATP [cytosol] + H2O [cytosol] + Spermidine [extracellular space] → ADP [cytosol] + H+ [cytosol] + Phosphate [cytosol] + Spermidine [cytosol] | several | 3.6.3.31 | WP_014684403.1 and WP_043801133.1 and WP_083847222.1 and WP_085961034.1 | -
St: Sulfur diffusion | Sulfur [extracellular space] ⇌ Sulfur [cytosol] | several | - | none (spontaneous) | -
SULAabc: Sulfoacetate transport via ABC system | ATP [cytosol] + H2O [cytosol] + Sulfoacetate [extracellular space] → ADP [cytosol] + H+ [cytosol] + Phosphate [cytosol] + Sulfoacetate [cytosol] | several | - | - | -
THMabc: Thiamine transport via ABC system | ATP [cytosol] + H2O [cytosol] + Thiamin [extracellular space] → ADP [cytosol] + H+ [cytosol] + Phosphate [cytosol] + Thiamin [cytosol] | several | - | - | -
TREabc: Trehalose  transport via ABC system | ATP [cytosol] + H2O [cytosol] + Trehalose [extracellular space] → ADP [cytosol] + H+ [cytosol] + Phosphate [cytosol] + Trehalose [cytosol] | several | - | WP_014685230.1 and WP_014686690.1 and WP_043801838.1 | -
XYL3abc: Xylotriose ABC transport | ATP [cytosol] + H2O [cytosol] + Xylotriose [extracellular space] → ADP [cytosol] + H+ [cytosol] + Phosphate [cytosol] + Xylotriose [cytosol] | several | - | - | -
XYLabc: D-xylose transport via ABC system | ATP [cytosol] + H2O [cytosol] + D-Xylose [extracellular space] → ADP [cytosol] + H+ [cytosol] + Phosphate [cytosol] + D-Xylose [cytosol] | several | - | (WP_014685230.1 and WP_014686690.1 and WP_043801838.1) or (WP_014686454.1 and WP_014695708.1 and WP_014695709.1) or (WP_014695467.1 and WP_014695468.1 and WP_014695469.1 and WP_085961059.1 and WP_085961133.1) | -
XYLANabc: Oligo-xylan ABC transport | ATP [cytosol] + H2O [cytosol] + Xylan (4 backbone units, 1 glcur side chain) [extracellular space] → ADP [cytosol] + H+ [cytosol] + Phosphate [cytosol] + Xylan (4 backbone units, 1 glcur side chain) [cytosol] | several | - | WP_014695467.1 and WP_014695468.1 and WP_014695469.1 and WP_085961059.1 and WP_085961133.1 | -
XYLBabc: Xylobiose ABC transport | ATP [cytosol] + H2O [cytosol] + Xylobiose [extracellular space] → ADP [cytosol] + H+ [cytosol] + Phosphate [cytosol] + Xylobiose [cytosol] | several | - | - | -
FORt2: Formate transport in via proton symport | Formate [extracellular space] + H+ [extracellular space] → Formate [cytosol] + H+ [cytosol] | several | - | WP_050920659.1 | -
FORti: Formate transport via diffusion | Formate [cytosol] → Formate [extracellular space] | several | - | WP_050920659.1 | -
RIBabc: D-ribose transport via ABC system | ATP [cytosol] + H2O [cytosol] + D-Ribose [extracellular space] → ADP [cytosol] + H+ [cytosol] + Phosphate [cytosol] + D-Ribose [cytosol] | several | 3.6.3.17 | (WP_014685230.1 and WP_014686690.1 and WP_043801838.1) or (WP_014684128.1 and WP_014686454.1 and WP_014695553.1 and WP_014695556.1) or (WP_014686454.1 and WP_014695553.1 and WP_014695555.1 and WP_014695556.1) | -
RIBabc1: D ribose transport out via ABC system | ATP [cytosol] + H2O [cytosol] + D-Ribose [cytosol] → ADP [cytosol] + H+ [cytosol] + Phosphate [cytosol] + D-Ribose [extracellular space] | several | - | WP_014686454.1 and WP_014695553.1 and WP_014695555.1 and WP_014695556.1 | -

Genes: WP_043804178.1, WP_014695641.1, WP_014695686.1, WP_014685784.1, WP_043802512.1, WP_043805030.1, WP_050920659.1, WP_014686037.1, WP_014686039.1, WP_014684928.1, WP_014695570.1, WP_050920725.1, WP_014685230.1, WP_014686690.1, WP_043801838.1, WP_014683993.1, WP_014686145.1, WP_083847255.1, WP_014685810.1, WP_014685949.1, WP_043801318.1, WP_043801588.1, WP_014683562.1, WP_014683563.1, WP_014695640.1, WP_014683564.1, WP_043801356.1, WP_083847196.1, WP_014685726.1, WP_014686264.1, WP_083847161.1, WP_014684751.1, WP_014684752.1, WP_014684753.1, WP_014695566.1, WP_014695741.1, WP_014695742.1, WP_014695743.1, WP_014683415.1, WP_014683500.1, WP_014685554.1, WP_014695716.1, WP_050920995.1, WP_014684565.1, WP_014684403.1, WP_043801133.1, WP_083847222.1, WP_085961034.1, WP_014684128.1, WP_014686454.1, WP_014695553.1, WP_014695556.1, WP_014695555.1, WP_043802736.1, WP_014695708.1, WP_014695709.1, WP_014695467.1, WP_014695468.1, WP_014695469.1, WP_085961059.1, WP_085961133.1